Gluconeogenesis in Monosiga brevicollis

Class: Carbohydrate biosynthesis. Proteins placed by automatic annotation (unreviewed entries).

Member: triose-phosphate isomerase (EC 5.3.1.1). Genes: MONBRDRAFT_24180 (A9UVM7), Q6PTE2
  D-glyceraldehyde 3-phosphate = dihydroxyacetone phosphate [RHEA:18585]
Member: phosphoenolpyruvate carboxykinase (ATP) (EC 4.1.1.49). Genes: MONBRDRAFT_18344 (A9UUG8)
  oxaloacetate + ATP = phosphoenolpyruvate + ADP + CO2 [RHEA:18617]
Member: pyruvate carboxylase (EC 6.4.1.1). Genes: MONBRDRAFT_10371 (A9V607)
  hydrogencarbonate + pyruvate + ATP = oxaloacetate + ADP + phosphate + H(+) [RHEA:20844]
